A KEGG organism pathway
Organism: Apodemus sylvaticus (European woodmouse) (Eukaryotes > Animals > Mammals > Rodents)
Genes are placed on KEGG's reference pathway by orthology. The organism may not use every step.

[Interactions and regulation (reference wiring, genes placed by orthology)]
Csf1 activates Csf1r.
Csf1r indirectly activates Grb2 and Pik3r1 group (Pik3r1, Pik3r2, Pik3r3, Pik3cd, Pik3ca, Pik3cb).
Grb2 indirectly activates Mapk1/Mapk3.
Pik3r1 group indirectly activates Akt2/Akt1/Akt3.
Ifng activates Ifngr1/Ifngr2.
Ifngr1/Ifngr2 indirectly activates Stat1.
Stat1 indirectly inhibits Traf6/Traf2.
Traf6/Traf2 activates the complex of Map3k7 + Tab1/Tab2.
Traf6/Traf2 binds Lck/Fyn and Gab2.
Traf6/Traf2 indirectly activates Rac1 and Map3k14.
Lck/Fyn indirectly activates Pik3r1 group.
Map3k14 activates Chuk by phosphorylation.
Chuk activates Nfkb2 by phosphorylation.
Nfkb2 induces expression of Nfatc1 and Ifnb1.
Gab2 binds Plcg2.
Rac1 activates Nox1 group (Nox1, Ncf2, Ncf1, Ncf4, 127671487 [CYBA]).
Il1a/Il1b activates Il1r1.
Il1r1 indirectly activates Traf6/Traf2.
Cyld inhibits Traf6/Traf2.
Cyld binds Sqstm1.
Sqstm1 binds Traf6/Traf2.
Tnf activates Tnfrsf1a.
Tnfrsf1a activates Traf6/Traf2.
Tgfb1/Tgfb2 activates Tgfbr1/Tgfbr2.
Tnfrsf11b inhibits Tnfsf11.
Tnfsf11 activates Tnfrsf11a.
Tnfrsf11a activates Traf6/Traf2.
Tnfrsf11a indirectly activates Btk/Tec.
Tnfrsf11a indirectly activates Fcgr1a/Fcgr3a/127697825 [FCGR2B] and Tyrobp by phosphorylation.
Btk/Tec activates Plcg2 by phosphorylation.
Btk/Tec binds Blnk/Lcp2.
Blnk/Lcp2 binds Plcg2.
Fhl2 inhibits Traf6/Traf2.
Map3k7 indirectly activates Map2k1, Map2k6 and Map2k7 by phosphorylation.
Map3k7 activates Ikbkb by phosphorylation.
Ikbkb phosphorylates Nfkbia.
Nfkbia dissociates from Nfkb1/Rela.
Nfkb1/Rela induces expression of Nfatc1 and Ifnb1.
Map2k6 activates Mapk12 group (Mapk12, Mapk11, Mapk14, Mapk13) by phosphorylation.
Mapk12 group activates Fos group (Fos, Fosl1, Fosl2, Fosb, Jun, Jund, Junb) by phosphorylation.
Fos group induces expression of Nfatc1, Ifnb1, Ctsk, Acp5, Calcr and Itgb3.
Map2k7 activates Mapk8/Mapk9/Mapk10 by phosphorylation.
Mapk8/Mapk9/Mapk10 activates Fos group by phosphorylation.
The complex of Oscar + Fcgr1a/Fcgr3a/127697825 [FCGR2B] binds Syk.
Syk activates Blnk/Lcp2 by phosphorylation.
The complex of Trem2/Sirpa/127683501 [SIRPA_B1_G] + Tyrobp binds Syk.
Hydrogen peroxide indirectly activates Mapk12 group and Mapk8/Mapk9/Mapk10.
Ppp3ca group (Ppp3ca, Ppp3cb, Ppp3cc, Ppp3r2, Ppp3r1) activates Nfatc1 by dephosphorylation.
Nfatc1 induces expression of Ctsk, Acp5, Calcr and Itgb3.
Ifnb1 activates Ifnar1/Ifnar2.
Ifnar1/Ifnar2 binds Jak1/Tyk2.
Jak1/Tyk2 activates Stat1/Stat2 by phosphorylation.
Stat1/Stat2 binds Irf9.
Irf9 indirectly inhibits Fos.
Socs1/Socs3 binds Jak1/Tyk2.
Camk4 activates Creb1 by phosphorylation.
Creb1 induces expression of Ctsk, Acp5, Calcr, Itgb3 and Fos.
Pparg induces expression of Fos.

[Genes]
Pik3cd (127681686): phosphatidylinositol-4,5-bisphosphate 3-kinase catalytic subunit alpha/beta/delta [K00922; EC 2.7.1.153]
Pik3ca (127683433): phosphatidylinositol-4,5-bisphosphate 3-kinase catalytic subunit alpha/beta/delta [K00922; EC 2.7.1.153]
Pik3cb (127689538): phosphatidylinositol-4,5-bisphosphate 3-kinase catalytic subunit alpha/beta/delta [K00922; EC 2.7.1.153]
Ctsk (127682987): cathepsin K [K01371; EC 3.4.22.38]
Nfkb1 (127682655): nuclear factor NF-kappa-B p105 subunit [K02580]
Pik3r1 (127667050): phosphoinositide-3-kinase regulatory subunit alpha/beta/delta [K02649]
Pik3r2 (127668454): phosphoinositide-3-kinase regulatory subunit alpha/beta/delta [K02649]
Pik3r3 (127681120): phosphoinositide-3-kinase regulatory subunit alpha/beta/delta [K02649]
Tnf (127669947): tumor necrosis factor superfamily, member 2 [K03156]
Tnfrsf1a (127679225): tumor necrosis factor receptor superfamily member 1A [K03158]
Traf2 (127685067): TNF receptor-associated factor 2 [K03173; EC 2.3.2.27]
Traf6 (127685661): TNF receptor-associated factor 6 [K03175; EC 2.3.2.27]
Ppp3ca (127682654): serine/threonine-protein phosphatase 2B catalytic subunit [K04348; EC 3.1.3.16]
Ppp3cb (127690487): serine/threonine-protein phosphatase 2B catalytic subunit [K04348; EC 3.1.3.16]
Ppp3cc (127691337): serine/threonine-protein phosphatase 2B catalytic subunit [K04348; EC 3.1.3.16]
Grb2 (127695574): growth factor receptor-bound protein 2 [K04364]
Map2k1 (127688925): mitogen-activated protein kinase kinase 1 [K04368; EC 2.7.12.2]
Mapk1 (127665757): (RefSeq) mitogen-activated protein kinase 1 [K04371; EC 2.7.11.24]
Mapk3 (127696363): (RefSeq) mitogen-activated protein kinase 3 [K04371; EC 2.7.11.24]
Fos (127687102): proto-oncogene protein c-fos [K04379]
Il1a (127685904): interleukin 1 alpha [K04383]
Il1r1 (127692658): interleukin 1 receptor type I [K04386]
Tgfbr2 (127688430): TGF-beta receptor type-2 [K04388; EC 2.7.11.30]
Rac1 (127673107): (RefSeq) ras-related C3 botulinum toxin substrate 1 [K04392]
Tab1 (127668167): TAK1-binding protein 1 [K04403]
Tab2 (127673552): TAK1-binding protein 2 [K04404]
Map3k7 (127680606): mitogen-activated protein kinase kinase kinase 7 [K04427; EC 2.7.11.25]
Map2k7 (127672593): mitogen-activated protein kinase kinase 7 [K04431; EC 2.7.12.2]
Map2k6 (127694765): mitogen-activated protein kinase kinase 6 [K04433; EC 2.7.12.2]
Mapk8 (127690613): mitogen-activated protein kinase 8/9/10 (c-Jun N-terminal kinase) [K04440; EC 2.7.11.24]
Mapk9 (127693530): mitogen-activated protein kinase 8/9/10 (c-Jun N-terminal kinase) [K04440; EC 2.7.11.24]
Mapk10 (127696261): mitogen-activated protein kinase 8/9/10 (c-Jun N-terminal kinase) [K04440; EC 2.7.11.24]
Mapk12 (127667557): p38 MAP kinase [K04441; EC 2.7.11.24]
Mapk11 (127667558): p38 MAP kinase [K04441; EC 2.7.11.24]
Mapk14 (127669916): p38 MAP kinase [K04441; EC 2.7.11.24]
Mapk13 (127669983): p38 MAP kinase [K04441; EC 2.7.11.24]
Nfatc1 (127664017): nuclear factor of activated T-cells, cytoplasmic 1 [K04446]
Jun (127680955): transcription factor AP-1 [K04448]
Jund (127668632): transcription factor jun-D [K04449]
Akt2 (127672764): RAC serine/threonine-protein kinase [K04456; EC 2.7.11.1]
Akt1 (127686902): RAC serine/threonine-protein kinase [K04456; EC 2.7.11.1]
Akt3 (127697194): RAC serine/threonine-protein kinase [K04456; EC 2.7.11.1]
Map3k14 (127693803): mitogen-activated protein kinase kinase kinase 14 [K04466; EC 2.7.11.25]
Chuk (127687060): inhibitor of nuclear factor kappa-B kinase subunit alpha [K04467; EC 2.7.11.10]
Nfkb2 (127686523): nuclear factor of kappa light polypeptide gene enhancer in B-cells 2 [K04469]
Fosl1 (127692426): fos-like antigen 1 [K04502]
Il1b (127685905): interleukin 1 beta [K04519]
Calcr (127677330): (RefSeq) calcitonin receptor [K04576]
Tgfbr1 (127680783): TGF-beta receptor type-1 [K04674; EC 2.7.11.30]
Ifng (127670727): interferon gamma [K04687]
Irf9 (127691526): interferon regulatory factor 9 [K04693]
Socs1 (127695130): suppressor of cytokine signaling 1 [K04694]
Socs3 (127694763): suppressor of cytokine signaling 3 [K04696]
Nfkbia (127687319): NF-kappa-B inhibitor alpha [K04734]
Rela (127692218): transcription factor p65 [K04735]
Itpr1 (127679010): inositol 1,4,5-triphosphate receptor type 1 [K04958]
Itpr2 (127679408): inositol 1,4,5-triphosphate receptor type 2 [K04959]
Itpr3 (127670232): inositol 1,4,5-triphosphate receptor type 3 [K04960]
Csf1r (127663832): macrophage colony-stimulating factor 1 receptor [K05090; EC 2.7.10.1]
Ifnar1 (127666209): interferon receptor 1 [K05130]
Ifnar2 (127666210): interferon receptor 2 [K05131]
Ifngr1 (127674086): interferon gamma receptor 1 [K05132]
Ifngr2 (127666213): interferon gamma receptor 2 [K05133]
Tnfrsf11a (127697563): tumor necrosis factor receptor superfamily member 11A [K05147]
Tnfrsf11b (127668058): tumor necrosis factor receptor superfamily member 11B [K05148]
Ifnb1 (127679947): interferon beta [K05415]
Csf1 (127682820): macrophage colony-stimulating factor 1 [K05453]
Tnfsf11 (127690918): tumor necrosis factor ligand superfamily member 11 [K05473]
Fyn (127669506): tyrosine-protein kinase Fyn [K05703; EC 2.7.10.2]
Atp2a2 (127673349): P-type Ca2+ transporter type 2A [K05853; EC 7.2.2.10]
Atp2a3 (127695463): P-type Ca2+ transporter type 2A [K05853; EC 7.2.2.10]
Atp2a1 (127696617): P-type Ca2+ transporter type 2A [K05853; EC 7.2.2.10]
Syk (127664684): spleen tyrosine kinase [K05855; EC 2.7.10.2]
Lck (127681336): (RefSeq) tyrosine-protein kinase Lck isoform X1 [K05856; EC 2.7.10.2]
Plcg2 (127671978): phosphatidylinositol phospholipase C, gamma-2 [K05859; EC 3.1.4.11]
Camk4 (127663749): calcium/calmodulin-dependent protein kinase IV [K05869; EC 2.7.11.17]
Creb1 (127693011): cyclic AMP-responsive element-binding protein 1 [K05870]
Ppp3r2 (127679902): serine/threonine-protein phosphatase 2B regulatory subunit [K06268]
Ppp3r1 (127696150): serine/threonine-protein phosphatase 2B regulatory subunit [K06268]
Fcgr3a (127697827): (RefSeq) low affinity immunoglobulin gamma Fc region receptor III-A isoform X1 [K06463]
Itgb3 (127695333): (RefSeq) integrin beta-3 [K06493]
Fcgr1a (127682943): high affinity immunoglobulin gamma Fc receptor I [K06498]
127683501: signal-regulatory protein alpha/beta1/gamma [K06551]
Sirpa (127685909): signal-regulatory protein alpha/beta1/gamma [K06551]
Ikbkb (127668811): inhibitor of nuclear factor kappa-B kinase subunit beta [K07209; EC 2.7.11.10]
Ikbkg (127675793): inhibitor of nuclear factor kappa-B kinase subunit gamma [K07210]
Lcp2 (127693300): lymphocyte cytosolic protein 2 [K07361]
Tec (127696057): tyrosine-protein kinase Tec [K07364; EC 2.7.10.2]
Btk (127674917): Bruton agammaglobulinemia tyrosine kinase [K07370; EC 2.7.10.2]
Blnk (127687466): B-cell linker protein [K07371]
Tyrobp (127671687): TYRO protein tyrosine kinase binding protein [K07992]
Nox1 (127674937): NADPH oxidase 1 [K08008]
127671487: cytochrome b-245, alpha polypeptide [K08009]
Ncf2 (127697577): neutrophil cytosolic factor 2 [K08010]
Ncf1 (127673077): neutrophil cytosolic factor 1 [K08011]
Ncf4 (127667750): neutrophil cytosolic factor 4 [K08012]
Gab2 (127665873): GRB2-associated-binding protein 2 [K08091]
Pparg (127679069): peroxisome proliferator-activated receptor gamma [K08530]
Cyld (127672148): ubiquitin carboxyl-terminal hydrolase CYLD [K08601; EC 3.4.19.12]
Junb (127671835): transcription factor jun-B [K09028]
Fosb (127675624): protein FosB [K09029]
Fosl2 (127687570): fos-like antigen 2 [K09030]
Spi1 (127685604): transcription factor PU.1 [K09438]
Mitf (127678982): microphthalmia-associated transcription factor [K09455]
Jak1 (127680989): Janus kinase 1 [K11217; EC 2.7.10.2]
Tyk2 (127689355): non-receptor tyrosine-protein kinase TYK2 [K11219; EC 2.7.10.2]
Stat1 (127692149): signal transducer and activator of transcription 1 [K11220]
Stat2 (127670456): signal transducer and activator of transcription 2 [K11221]
127697825: low affinity immunoglobulin gamma Fc receptor II-b [K12560]
Tgfb1 (127673103): transforming growth factor beta-1 [K13375]
Tgfb2 (127697600): transforming growth factor beta-2 [K13376]
Oscar (127674744): osteoclast-associated immunoglobulin-like receptor [K14377]
Trem2 (127692299): triggering receptor expressed on myeloid cells 2 [K14378]
Acp5 (127689313): tartrate-resistant acid phosphatase type 5 [K14379; EC 3.1.3.2]
Fhl2 (127692724): four and a half LIM domains protein 2 [K14380]
Sqstm1 (127694177): (RefSeq) sequestosome-1 isoform X1 [K14381]
Nfatc2 (127686307): nuclear factor of activated T-cells, cytoplasmic 2 [K17332]
Tmem64 (127680569): transmembrane protein 64 [K26770]

This pathway is Osteoclast differentiation - Apodemus sylvaticus (European woodmouse).
KEGG pathway asyl04380
Class: Organismal Systems > Development and regeneration

The osteoclasts, multinucleared cells originating from the hematopoietic monocyte-macrophage lineage, are responsible for bone resorption. Osteoclastogenesis is mainly regulated by signaling pathways activated by RANK and immune receptors, whose ligands are expressed on the surface of osteoblasts. Signaling from RANK changes gene expression patterns through transcription factors like NFATc1 and characterizes the active osteoclast.
